Organism: Rugamonas aquatica. Proteins placed by automatic annotation (unreviewed entries).

Sub-pathway: pyridoxine 5'-phosphate from D-erythrose 4-phosphate
Step 3 of 5: phosphoserine transaminase (EC 2.6.1.52). Genes: serC (GEV02_07005, A0A6A7MYQ3)
  O-phospho-L-serine + 2-oxoglutarate = 3-phosphooxypyruvate + L-glutamate [RHEA:14329]
  4-(phosphooxy)-L-threonine + 2-oxoglutarate = (R)-3-hydroxy-2-oxo-4-phosphooxybutanoate + L-glutamate [RHEA:16573]
Step 4 of 5: 4-hydroxythreonine-4-phosphate dehydrogenase (EC 1.1.1.262). Genes: pdxA (GEV02_24255, A0A6A7N837)
  4-(phosphooxy)-L-threonine + NAD(+) = 3-amino-2-oxopropyl phosphate + CO2 + NADH [RHEA:32275]
Step 5 of 5: pyridoxine 5'-phosphate synthase (EC 2.6.99.2). Genes: pdxJ (GEV02_29080, A0A6A7NBQ4)
  3-amino-2-oxopropyl phosphate + 1-deoxy-D-xylulose 5-phosphate = pyridoxine 5'-phosphate + phosphate + 2 H2O + H(+) [RHEA:15265]

Pathway: pyridoxine 5'-phosphate biosynthesis (cofactor biosynthesis) in Rugamonas aquatica.
